Organism: Saccharomyces cerevisiae

Inferred computationally, by protein orthology, from the curated human pathway; names of forms and residue numbers follow that pathway's proteins.

Steps in order:

(1) PDPK1 binds PIP3
Inputs: PIP3 + PDPK1 (PKH2)
Outputs: PDPK1:PIP3
Takes place in: plasma membrane
Where:
  PIP3 = 1-phosphatidyl-1D-myo-inositol 3,4,5-trisphosphate(7-)
  PDPK1:PIP3 = complex of PIP3, PDPK1 (PKH2)
Evidence (PubMed): 9637919, 9895304
Followed by: step 2

(2) PDPK1 phosphorylates AKT2
Inputs: AKT2:PIP3 [plasma membrane] + 2 ATP [cytosol]
Outputs: 2 ADP [cytosol] + p-T309,S474-AKT2:PIP3 [plasma membrane]
Catalysed by: PDPK1:PIP3 [plasma membrane], protein serine/threonine kinase activity (EC 2.7.11.-)
Where:
  AKT2:PIP3 = complex of PIP3, AKT2 (SCH9)
  p-T309,S474-AKT2:PIP3 = complex of PIP3, p-T309,S474-AKT2 (SCH9)
  p-T309,S474-AKT2 (SCH9): with O-phospho-L-threonine at 309, O-phospho-L-serine at 474
Evidence (PubMed): 9094314, 15890450, 9228007

Members (2): PKH2, SCH9

These steps make up the pathway: Activation of PKB
Reactome R-SCE-165158; GO: positive regulation of phosphatidylinositol 3-kinase/protein kinase B signal transduction (GO:0051897)

Part of: PI3K Cascade

Evidence (PubMed): 8978681, 9395488, 10421571, 9079675, 8645147, 15784165